DNA replication in Paenibacillus cellulosilyticus

Class: Genetic information processing. Proteins placed by automatic annotation (unreviewed entries).

Member: ribonucleoside-diphosphate reductase (EC 1.17.4.1). Genes: DFQ01_1193 (A0A2V2YPB8), DFQ01_1194 (A0A2V2YRQ6)
  a 2'-deoxyribonucleoside 5'-diphosphate + [thioredoxin]-disulfide + H2O = a ribonucleoside 5'-diphosphate + [thioredoxin]-dithiol [RHEA:23252]
